A KEGG organism pathway
Organism: Leuconostoc gasicomitatum (Prokaryotes > Bacteria > Bacilli > Leuconostoc)
Derived from the reference map by orthology, which does not show that the pathway is active here.

Reactions:
* L-Tyrosine => L-Tyrosyl-tRNA(Tyr). ATP + L-Tyrosine + tRNA(Tyr) <=> AMP + Diphosphate + L-Tyrosyl-tRNA(Tyr) (R02918, EC 6.1.1.1). Catalysed by tyrosyl-tRNA synthetase: tyrS (LEGAS_0106).
* L-Alanine => L-Alanyl-tRNA. ATP + L-Alanine + tRNA(Ala) <=> AMP + Diphosphate + L-Alanyl-tRNA (R03038, EC 6.1.1.7). Catalysed by alanyl-tRNA synthetase: alaS (LEGAS_1338).
* L-Arginine => L-Arginyl-tRNA(Arg). ATP + L-Arginine + tRNA(Arg) <=> AMP + Diphosphate + L-Arginyl-tRNA(Arg) (R03646, EC 6.1.1.19). Catalysed by arginyl-tRNA synthetase: argS (LEGAS_0863).
* L-Asparagine => L-Asparaginyl-tRNA(Asn). ATP + L-Asparagine + tRNA(Asn) <=> AMP + Diphosphate + L-Asparaginyl-tRNA(Asn) (R03648, EC 6.1.1.22). Catalysed by asparaginyl-tRNA synthetase: asnS (LEGAS_1167).
* L-Asparaginyl-tRNA(Asn) => L-Aspartyl-tRNA(Asn). L-Asparaginyl-tRNA(Asn) + L-Glutamate + Orthophosphate + ADP <=> L-Aspartyl-tRNA(Asn) + L-Glutamine + ATP + H2O (R04212, EC 6.3.5.6). Catalysed by aspartyl-tRNA(Asn)/glutamyl-tRNA(Gln) amidotransferase subunit A: gatA (LEGAS_0517); aspartyl-tRNA(Asn)/glutamyl-tRNA(Gln) amidotransferase subunit B: gtaB (LEGAS_0518); aspartyl-tRNA(Asn)/glutamyl-tRNA(Gln) amidotransferase subunit C: gatC (LEGAS_0516).
* L-Cysteine => L-Cysteinyl-tRNA(Cys). ATP + L-Cysteine + tRNA(Cys) <=> AMP + Diphosphate + L-Cysteinyl-tRNA(Cys) (R03650, EC 6.1.1.16). Catalysed by cysteinyl-tRNA synthetase: cysS (LEGAS_1745).
* L-Glutamate => L-Glutamyl-tRNA(Gln). ATP + L-Glutamate + tRNA(Gln) <=> AMP + Diphosphate + L-Glutamyl-tRNA(Gln) (R03651, EC 6.1.1.24). Catalysed by nondiscriminating glutamyl-tRNA synthetase: gltX (LEGAS_0284).
* Glutaminyl-tRNA => L-Glutamyl-tRNA(Gln). Glutaminyl-tRNA + L-Glutamate + Orthophosphate + ADP <=> L-Glutamyl-tRNA(Gln) + L-Glutamine + ATP + H2O (R03905, EC 6.3.5.7). Catalysed by aspartyl-tRNA(Asn)/glutamyl-tRNA(Gln) amidotransferase subunit A: gatA; aspartyl-tRNA(Asn)/glutamyl-tRNA(Gln) amidotransferase subunit B: gtaB; aspartyl-tRNA(Asn)/glutamyl-tRNA(Gln) amidotransferase subunit C: gatC.
* Glycine => Glycyl-tRNA(Gly). ATP + Glycine + tRNA(Gly) <=> AMP + Diphosphate + Glycyl-tRNA(Gly) (R03654, EC 6.1.1.14). Catalysed by glycyl-tRNA synthetase alpha chain: glyQ (LEGAS_0888); glycyl-tRNA synthetase beta chain: glyS (LEGAS_0889).
* L-Histidine => L-Histidyl-tRNA(His). ATP + L-Histidine + tRNA(His) <=> AMP + Diphosphate + L-Histidyl-tRNA(His) (R03655, EC 6.1.1.21). Catalysed by histidyl-tRNA synthetase: hisS (LEGAS_1145).
* L-Isoleucine => L-Isoleucyl-tRNA(Ile). ATP + L-Isoleucine + tRNA(Ile) <=> AMP + Diphosphate + L-Isoleucyl-tRNA(Ile) (R03656, EC 6.1.1.5). Catalysed by isoleucyl-tRNA synthetase: ileS (LEGAS_1264).
* L-Leucine => L-Leucyl-tRNA. ATP + L-Leucine + tRNA(Leu) <=> AMP + Diphosphate + L-Leucyl-tRNA (R03657, EC 6.1.1.4). Catalysed by leucyl-tRNA synthetase: leuS (LEGAS_1227).
* L-Lysine => L-Lysyl-tRNA. ATP + L-Lysine + tRNA(Lys) <=> AMP + Diphosphate + L-Lysyl-tRNA (R03658, EC 6.1.1.6). Catalysed by lysyl-tRNA synthetase, class II: lysS (LEGAS_0436).
* L-Methionine => L-Methionyl-tRNA. ATP + L-Methionine + tRNA(Met) <=> AMP + Diphosphate + L-Methionyl-tRNA (R03659, EC 6.1.1.10). Catalysed by methionyl-tRNA synthetase: metG (LEGAS_1522).
* L-Methionyl-tRNA + 10-Formyltetrahydrofolate <=> Tetrahydrofolate + N-Formylmethionyl-tRNA (R03940, EC 2.1.2.9). Catalysed by methionyl-tRNA formyltransferase: fmt (LEGAS_1291).
* L-Phenylalanine => L-Phenylalanyl-tRNA(Phe). ATP + L-Phenylalanine + tRNA(Phe) <=> AMP + Diphosphate + L-Phenylalanyl-tRNA(Phe) (R03660, EC 6.1.1.20). Catalysed by phenylalanyl-tRNA synthetase alpha chain: pheS (LEGAS_1446); phenylalanyl-tRNA synthetase beta chain: pheT (LEGAS_1445).
* L-Proline => L-Prolyl-tRNA(Pro). ATP + L-Proline + tRNA(Pro) <=> AMP + Diphosphate + L-Prolyl-tRNA(Pro) (R03661, EC 6.1.1.15). Catalysed by prolyl-tRNA synthetase: proS (LEGAS_1184).
* L-Serine => L-Seryl-tRNA(Ser). ATP + L-Serine + tRNA(Ser) <=> AMP + Diphosphate + L-Seryl-tRNA(Ser) (R03662, EC 6.1.1.11). Catalysed by seryl-tRNA synthetase: serS (LEGAS_1744).
* L-Threonine => L-Threonyl-tRNA(Thr). ATP + L-Threonine + tRNA(Thr) <=> AMP + Diphosphate + L-Threonyl-tRNA(Thr) (R03663, EC 6.1.1.3). Catalysed by threonyl-tRNA synthetase: thrS (LEGAS_1244).
* L-Tryptophan => L-Tryptophanyl-tRNA(Trp). ATP + L-Tryptophan + tRNA(Trp) <=> AMP + Diphosphate + L-Tryptophanyl-tRNA(Trp) (R03664, EC 6.1.1.2). Catalysed by tryptophanyl-tRNA synthetase: trpS (LEGAS_0335).
* L-Valine => L-Valyl-tRNA(Val). ATP + L-Valine + tRNA(Val) <=> AMP + Diphosphate + L-Valyl-tRNA(Val) (R03665, EC 6.1.1.9). Catalysed by valyl-tRNA synthetase: valS (LEGAS_1655).
* L-Aspartate => L-Aspartyl-tRNA(Asp). tRNA(Asp) + L-Aspartate + ATP <=> L-Aspartyl-tRNA(Asp) + Diphosphate + AMP (R05577, EC 6.1.1.12). Catalysed by aspartyl-tRNA synthetase: aspS (LEGAS_1144).
* L-Glutamate => L-Glutamyl-tRNA(Glu). tRNA(Glu) + L-Glutamate + ATP <=> L-Glutamyl-tRNA(Glu) + Diphosphate + AMP (R05578, EC 6.1.1.24). Catalysed by nondiscriminating glutamyl-tRNA synthetase: gltX.
* L-Serine => L-Seryl-tRNA(Sec). ATP + L-Serine + tRNA(Sec) <=> AMP + Diphosphate + L-Seryl-tRNA(Sec) (R08218, EC 6.1.1.11). Catalysed by seryl-tRNA synthetase: serS.

Other genes on the map:
* LEGAS_R0021: tRNA-Ala [K14218]
* LEGAS_R0034: tRNA-Ala [K14218]
* LEGAS_R0057: tRNA-Ala [K14218]
* LEGAS_R0079: tRNA-Ala [K14218]
* LEGAS_R0013: tRNA-Arg [K14219]
* LEGAS_R0017: tRNA-Arg [K14219]
* LEGAS_R0036: pseudogene [K14219]
* LEGAS_R0049: tRNA-Arg [K14219]
* LEGAS_R0071: tRNA-Arg [K14219]
* LEGAS_R0007: tRNA-Asn [K14220]
* LEGAS_R0008: tRNA-Asn [K14220]
* LEGAS_R0061: tRNA-Asn [K14220]
* LEGAS_R0029: tRNA-Asp [K14221]
* LEGAS_R0043: tRNA-Asp [K14221]
* LEGAS_R0065: tRNA-Asp [K14221]
* LEGAS_R0023: tRNA-Cys [K14222]
* LEGAS_R0003: tRNA-Gln [K14223]
* LEGAS_R0010: tRNA-Gln [K14223]
* LEGAS_R0038: tRNA-Gln [K14223]
* LEGAS_R0011: tRNA-Glu [K14224]
* LEGAS_R0014: tRNA-Glu [K14224]
* LEGAS_R0015: tRNA-Glu [K14224]
* LEGAS_R0059: tRNA-Glu [K14224]
* LEGAS_R0041: tRNA-Gly [K14225]
* LEGAS_R0051: tRNA-Gly [K14225]
* LEGAS_R0063: tRNA-Gly [K14225]
* LEGAS_R0073: tRNA-Gly [K14225]
* LEGAS_R0027: tRNA-His [K14226]
* LEGAS_R0040: tRNA-Ile [K14227]
* LEGAS_R0062: tRNA-Ile [K14227]
* LEGAS_R0004: tRNA-Leu [K14228]
* LEGAS_R0016: tRNA-Leu [K14228]
* LEGAS_R0025: tRNA-Leu [K14228]
* LEGAS_R0026: tRNA-Leu [K14228]
* LEGAS_R0037: tRNA-Leu [K14228]
* LEGAS_R0050: tRNA-Leu [K14228]
* LEGAS_R0072: tRNA-Leu [K14228]
* LEGAS_R0006: tRNA-Lys [K14229]
* LEGAS_R0018: tRNA-Lys [K14229]
* LEGAS_R0060: tRNA-Lys [K14229]
* LEGAS_R0044: tRNA-Met [K14230]
* LEGAS_R0046: tRNA-Met [K14230]
* LEGAS_R0047: tRNA-Met [K14230]
* LEGAS_R0066: tRNA-Met [K14230]
* LEGAS_R0068: tRNA-Met [K14230]
* LEGAS_R0069: tRNA-Met [K14230]
* LEGAS_R0042: tRNA-Phe [K14231]
* LEGAS_R0064: tRNA-Phe [K14231]
* LEGAS_R0048: tRNA-Pro [K14232]
* LEGAS_R0070: tRNA-Pro [K14232]
* LEGAS_R0001: tRNA-Ser [K14233]
* LEGAS_R0012: tRNA-Ser [K14233]
* LEGAS_R0031: tRNA-Ser [K14233]
* LEGAS_R0045: tRNA-Ser [K14233]
* LEGAS_R0054: tRNA-Ser [K14233]
* LEGAS_R0067: tRNA-Ser [K14233]
* LEGAS_R0076: tRNA-Ser [K14233]
* LEGAS_R0005: tRNA-Thr [K14234]
* LEGAS_R0009: tRNA-Thr [K14234]
* LEGAS_R0052: tRNA-Thr [K14234]
* LEGAS_R0074: tRNA-Thr [K14234]
* LEGAS_R0028: tRNA-Trp [K14235]
* LEGAS_R0002: tRNA-Tyr [K14236]
* LEGAS_R0039: tRNA-Tyr [K14236]
* LEGAS_R0030: tRNA-Val [K14237]
* LEGAS_R0053: tRNA-Val [K14237]
* LEGAS_R0075: tRNA-Val [K14237]

This pathway is Aminoacyl-tRNA biosynthesis - Leuconostoc gasicomitatum.
KEGG pathway lgs00970
Class: Genetic Information Processing > Translation
